# Cysteine and methionine metabolism - Bordetella bronchiseptica S798
KEGG pathway bbx00270
Organism: Bordetella bronchiseptica S798 (Prokaryotes > Bacteria > Betaproteobacteria > Bordetella)
Genes are placed on KEGG's reference pathway by orthology. The organism may not use every step.
Class: Metabolism > Amino acid metabolism

Cysteine and methionine are sulfur-containing amino acids. Cysteine is synthesized from serine through different pathways in different organism groups. In bacteria and plants, cysteine is converted from serine (via acetylserine) by transfer of hydrogen sulfide. In animals, methionine-derived homocysteine is used as sulfur source and its condensation product with serine (cystathionine) is converted to cysteine. Cysteine is metabolized to pyruvate in multiple routes. Methionine is an essential amino acid, which animals cannot synthesize. In bacteria and plants, methionine is synthesized from aspartate. S-Adenosylmethionine (SAM), synthesized from methionine and ATP, is a methyl group donor in many important transfer reactions including DNA methylation for regulation of gene expression. SAM may also be used to regenerate methionine in the methionine salvage pathway.

Methionine biosynthesis, aspartate => homoserine => methionine (module M00017, partly present)
1) L-Aspartate => 4-Phospho-L-aspartate. ATP + L-Aspartate <=> ADP + 4-Phospho-L-aspartate (R00480, EC 2.7.2.4). Catalysed by aspartate kinase: ask (BBS798_1640).
2) 4-Phospho-L-aspartate => L-Aspartate 4-semialdehyde. L-Aspartate 4-semialdehyde + Orthophosphate + NADP+ <=> 4-Phospho-L-aspartate + NADPH + H+ (R02291, EC 1.2.1.11). Catalysed by aspartate-semialdehyde dehydrogenase: asd (BBS798_2032).
3) L-Aspartate 4-semialdehyde <=> L-Homoserine. L-Homoserine + NAD+ <=> L-Aspartate 4-semialdehyde + NADH + H+ (R01773, EC 1.1.1.3). Catalysed by homoserine dehydrogenase: BBS798_1827. Alternatively: L-Homoserine + NADP+ <=> L-Aspartate 4-semialdehyde + NADPH + H+ (R01775, EC 1.1.1.3). Catalysed by homoserine dehydrogenase: BBS798_1827.
4) L-Homoserine <=> O-Succinyl-L-homoserine. Succinyl-CoA + L-Homoserine <=> CoA + O-Succinyl-L-homoserine (R01777, EC 2.3.1.46). Catalysed by homoserine O-acetyltransferase/O-succinyltransferase: metX (BBS798_4331).
5) O-Succinyl-L-homoserine => L-Cystathionine. Reaction R03260. No gene is listed for this step.
6) From the product of step 3: L-Homoserine => O-Phospho-L-homoserine. Reaction R01771. No gene is listed for this step.
7) O-Phospho-L-homoserine => L-Cystathionine. Reaction R13363. No gene is listed for this step.
8) L-Cystathionine => L-Homocysteine. L-Cystathionine + H2O <=> L-Homocysteine + Ammonia + Pyruvate (R01286, EC 4.4.1.13). Catalysed by cysteine-S-conjugate beta-lyase: metC (BBS798_3645), metC (BBS798_4719), metC (BBS798_1501), metC (BBS798_0656).
9) L-Homocysteine => L-Methionine. 5-Methyltetrahydrofolate + L-Homocysteine <=> Tetrahydrofolate + L-Methionine (R00946, EC 2.1.1.13). Catalysed by 5-methyltetrahydrofolate--homocysteine methyltransferase: metH (BBS798_4233). Alternatively: 5-Methyltetrahydropteroyltri-L-glutamate + L-Homocysteine <=> Tetrahydropteroyltri-L-glutamate + L-Methionine (R04405, EC 2.1.1.14). Catalysed by 5-methyltetrahydropteroyltriglutamate--homocysteine methyltransferase: metE (BBS798_1978).

Methionine degradation (module M00035, partly present)
1) L-Methionine => S-Adenosyl-L-methionine. Orthophosphate + Diphosphate + S-Adenosyl-L-methionine <=> ATP + L-Methionine + H2O (R00177, EC 2.5.1.6). Catalysed by S-adenosylmethionine synthetase: metK (BBS798_0191).
2) S-Adenosyl-L-methionine => S-Adenosyl-L-homocysteine. Reaction R04858. No gene is listed for this step.
3) S-Adenosyl-L-homocysteine => L-Homocysteine. S-Adenosyl-L-homocysteine + H2O <=> Adenosine + L-Homocysteine (R00192, EC 3.13.2.1). Catalysed by adenosylhomocysteinase: acyH (BBS798_0194).
4) L-Serine + L-Homocysteine => L-Cystathionine. Reaction R01290. No gene is listed for this step.

Further reactions
  S-Adenosylmethioninamine => 5'-Methylthioadenosine. S-Adenosylmethioninamine + Putrescine <=> 5'-Methylthioadenosine + Spermidine (R01920, EC 2.5.1.16). Catalysed by spermidine synthase: BBS798_2567.
  5'-Methylthioadenosine => 5-Methylthio-D-ribose. 5'-Methylthioadenosine + H2O <=> Adenine + 5-Methylthio-D-ribose (R01401, EC 3.2.2.9). Catalysed by adenosylhomocysteine nucleosidase: BBS798_0207.
  5'-Methylthioadenosine => S-Methyl-5-thio-D-ribose 1-phosphate. 5'-Methylthioadenosine + Orthophosphate <=> Adenine + S-Methyl-5-thio-D-ribose 1-phosphate (R01402, EC 2.4.2.28). Catalysed by purine-nucleoside/S-methyl-5'-thioadenosine phosphorylase / adenosine deaminase: BBS798_3428.
  4-Methylthio-2-oxobutanoic acid => L-Methionine. 4-Methylthio-2-oxobutanoic acid + L-Glutamate <=> L-Methionine + 2-Oxoglutarate (R07396, EC 2.6.1.57). Catalysed by aromatic-amino-acid transaminase: tyrB (BBS798_1143), tyrB (BBS798_2111).
  S-Adenosyl-L-homocysteine => S-Ribosyl-L-homocysteine. S-Adenosyl-L-homocysteine + H2O <=> S-Ribosyl-L-homocysteine + Adenine (R00194, EC 3.2.2.9). Catalysed by adenosylhomocysteine nucleosidase: BBS798_0207.
  L-Serine <=> O-Acetyl-L-serine. L-Serine + Acetyl-CoA <=> O-Acetyl-L-serine + CoA (R00586, EC 2.3.1.30). Catalysed by serine O-acetyltransferase: srpH (BBS798_1703).
  Methanethiol => L-Methionine. O-Acetyl-L-homoserine + Methanethiol <=> L-Methionine + Acetate (R00651, EC 2.5.1.49). Catalysed by O-acetylhomoserine (thiol)-lyase: BBS798_1878, metY (BBS798_1023).
  5'-Methylthioadenosine => 5'-S-Methyl-5'-thioinosine. 5'-Methylthioadenosine + H2O <=> 5'-S-Methyl-5'-thioinosine + Ammonia (R09660, EC 3.5.4.31). Catalysed by 5-methylthioadenosine/S-adenosylhomocysteine deaminase: BBS798_0084.
  S-Inosyl-L-homocysteine => S-Adenosyl-L-homocysteine. S-Adenosyl-L-homocysteine + H2O <=> S-Inosyl-L-homocysteine + Ammonia (R00193, EC 3.5.4.28). Catalysed by 5-methylthioadenosine/S-adenosylhomocysteine deaminase: BBS798_0084.
  L-Homoserine => O-Acetyl-L-homoserine. Acetyl-CoA + L-Homoserine <=> CoA + O-Acetyl-L-homoserine (R01776, EC 2.3.1.31). Catalysed by homoserine O-acetyltransferase/O-succinyltransferase: metX.
  O-Acetyl-L-homoserine => L-Homocysteine. O-Acetyl-L-homoserine + Hydrogen sulfide <=> L-Homocysteine + Acetate (R01287, EC 2.5.1.49). Catalysed by O-acetylhomoserine (thiol)-lyase: BBS798_1878, metY.
  O-Acetyl-L-homoserine => L-Homocysteine. O-Acetyl-L-homoserine + Thiosulfate + Thioredoxin + H+ <=> L-Homocysteine + Sulfite + Thioredoxin disulfide + Acetate (R02026). Catalysed by O-acetylhomoserine (thiol)-lyase: BBS798_1878, metY.
  2-Oxobutanoate <=> (S)-2-Aminobutanoate. (S)-2-Aminobutanoate + 2-Oxoglutarate <=> 2-Oxobutanoate + L-Glutamate (R10991, EC 2.6.1.42). Catalysed by branched-chain amino acid aminotransferase: BBS798_3572, ilvE (BBS798_3779).
  (S)-2-Aminobutanoate => gamma-L-Glutamyl-L-2-aminobutyrate. ATP + L-Glutamate + (S)-2-Aminobutanoate <=> ADP + Orthophosphate + gamma-L-Glutamyl-L-2-aminobutyrate (R10993, EC 6.3.2.2). Catalysed by glutamate---cysteine ligase: gshA (BBS798_4337).
  gamma-L-Glutamyl-L-2-aminobutyrate => Ophthalmate. ATP + gamma-L-Glutamyl-L-2-aminobutyrate + Glycine <=> ADP + Orthophosphate + Ophthalmate (R10994, EC 6.3.2.3). Catalysed by glutathione synthase: gshB (BBS798_2051).
  L-Cysteine <=> Pyruvate. L-Cysteine + H2O <=> Hydrogen sulfide + Pyruvate + Ammonia (R00782, EC 4.4.1.13). Catalysed by cysteine-S-conjugate beta-lyase: metC.
  3-Sulfino-L-alanine => 3-Sulfinylpyruvate. 3-Sulfino-L-alanine + 2-Oxoglutarate <=> 3-Sulfinylpyruvate + L-Glutamate (R02619, EC 2.6.1.1). Catalysed by aspartate aminotransferase: aatB (BBS798_1015), aatA (BBS798_4499), BBS798_3401, aspC (BBS798_3138), aatB (BBS798_0665).
  Mercaptopyruvate => 3-Mercaptolactate. 3-Mercaptolactate + NAD+ <=> Mercaptopyruvate + NADH + H+ (R03104, EC 1.1.1.27). Catalysed by L-lactate dehydrogenase: ldh (BBS798_4301).
  Mercaptopyruvate => Pyruvate. Mercaptopyruvate + Thioredoxin <=> Hydrogen sulfide + Pyruvate + Thioredoxin disulfide (R03105, EC 2.8.1.2). Catalysed by thiosulfate/3-mercaptopyruvate sulfurtransferase: BBS798_1797.
  L-Cysteine <=> Mercaptopyruvate. L-Cysteine + 2-Oxoglutarate <=> Mercaptopyruvate + Glutamate (R00896, EC 2.6.1.1). Catalysed by aspartate aminotransferase: aatB, aatA, BBS798_3401, aspC.
  L-Cysteate <=> 3-Sulfopyruvate. L-Cysteate + 2-Oxoglutarate <=> 3-Sulfopyruvate + L-Glutamate (R02433, EC 2.6.1.1). Catalysed by aspartate aminotransferase: aatB, aatA, BBS798_3401, aspC.
  L-Cysteate => HSO3- + Pyruvate. L-Cysteate + H2O <=> Pyruvate + HSO3- + Ammonia (R07634, EC 4.4.1.25). Catalysed by L-cysteate sulfo-lyase: BBS798_4322.
  L-Cystine => Thiocysteine. L-Cystine + H2O <=> Pyruvate + Ammonia + Thiocysteine (R02408, EC 4.4.1.13). Catalysed by cysteine-S-conjugate beta-lyase: metC.
  L-Serine => Dehydroalanine. L-Serine <=> Dehydroalanine + H2O (R00590, EC 4.3.1.17). Catalysed by L-serine dehydratase: sdaA (BBS798_3067).
  O-Phospho-L-serine <=> 3-Phosphonooxypyruvate. O-Phospho-L-serine + 2-Oxoglutarate <=> 3-Phosphonooxypyruvate + L-Glutamate (R04173, EC 2.6.1.52). Catalysed by phosphoserine aminotransferase: serC (BBS798_3304).
  3-Phosphonooxypyruvate <=> 3-Phospho-D-glycerate. 3-Phospho-D-glycerate + NAD+ <=> 3-Phosphonooxypyruvate + NADH + H+ (R01513, EC 1.1.1.95). Catalysed by D-3-phosphoglycerate dehydrogenase / 2-oxoglutarate reductase: serA (BBS798_4251), BBS798_4508, BBS798_1488.
  O-Acetyl-L-serine => S-Sulfo-L-cysteine. O-Acetyl-L-serine + Thiosulfate <=> S-Sulfo-L-cysteine + Acetate (R03132, EC 2.5.1.144). Catalysed by S-sulfo-L-cysteine synthase (O-acetyl-L-serine-dependent): cysM (BBS798_3292).
  L-Methionine S-oxide => L-Methionine. L-Methionine + Thioredoxin disulfide + H2O <=> L-Methionine S-oxide + Thioredoxin (R02025, EC 1.8.4.14). Catalysed by L-methionine (R)-S-oxide reductase: BBS798_0101.
  (2R)-3-Sulfolactate <=> 3-Sulfopyruvate. (2R)-3-Sulfolactate + NAD+ <=> 3-Sulfopyruvate + NADH + H+ (R07136, EC 1.1.1.37). Catalysed by malate dehydrogenase: mdH (BBS798_3463).
  (2R)-3-Sulfolactate <=> 3-Sulfopyruvate. (2R)-3-Sulfolactate + NADP+ <=> 3-Sulfopyruvate + NADPH + H+ (R07137, EC 1.1.1.338). Catalysed by (2R)-3-sulfolactate dehydrogenase (NADP+): BBS798_4332.
  D-Cysteate + H2O <=> Pyruvate + HSO3- + Ammonia (R13759). Catalysed by L-cysteate sulfo-lyase: BBS798_4322.

Compounds on the reference map, across all species
S-Adenosyl-L-methionine; S-Adenosyl-L-homocysteine; Pyruvate; L-Alanine; L-Aspartate; Glutathione; Sulfate; L-Serine; L-Methionine; Sulfite; L-Cysteine; 2-Oxobutanoate; L-Homocysteine; 5'-Methylthioadenosine; 3-Phospho-D-glycerate; L-Homoserine; Hydrogen sulfide; Methanethiol; L-Aspartate 4-semialdehyde; L-Cystine; L-Cysteate; 3-Sulfino-L-alanine; D-Cysteine; Mercaptopyruvate; O-Acetyl-L-serine; O-Phospho-L-serine; O-Acetyl-L-homoserine; O-Succinyl-L-homoserine; S-Adenosylmethioninamine; 4-Methylthio-2-oxobutanoic acid; 1-Aminocyclopropane-1-carboxylate; L-Homocystine; Thiocysteine; Dehydroalanine; L-Cystathionine; (S)-2-Aminobutanoate; L-Methionine S-oxide; 4-Phospho-L-aspartate; 5-Methylthio-D-ribose; N-Formylmethionine; 3-Phosphonooxypyruvate; S-Inosyl-L-homocysteine; S-Ribosyl-L-homocysteine; S-Methyl-5-thio-D-ribose 1-phosphate; S-Methyl-5-thio-D-ribulose 1-phosphate; Nicotianamine; Aminoacyl-L-methionine; S-Glutathionyl-L-cysteine; 3-Sulfinylpyruvate; 3-Sulfopyruvate; 3-Mercaptolactate; S-Sulfo-L-cysteine; Ethylene; 3-(Methylthio)propanoate; Sulfur dioxide; 1-Deoxy-D-xylulose 5-phosphate; HSO3-; (S)-3-Sulfolactate; (2R)-3-Sulfolactate; 1,2-Dihydroxy-5-(methylthio)pent-1-en-3-one; 2,3-Diketo-5-methylthiopentyl-1-phosphate; 2-Hydroxy-3-keto-5-methylthiopentenyl-1-phosphate; N-Acyl-L-homoserine lactone; 5'-S-Methyl-5'-thioinosine; gamma-L-Glutamyl-L-2-aminobutyrate; Ophthalmate; S-Methyl-1-thio-D-xylulose 5-phosphate

Related pathways
  Glycolysis / Gluconeogenesis; Alanine, aspartate and glutamate metabolism; Glycine, serine and threonine metabolism; Valine, leucine and isoleucine biosynthesis; Taurine and hypotaurine metabolism; Glutathione metabolism; Pyruvate metabolism; Propanoate metabolism; Pantothenate and CoA biosynthesis; Terpenoid backbone biosynthesis; Sulfur metabolism
